AGORA2 Lactobacillus sanfranciscensis TMW 1 2137, a genome-scale metabolic model of Lactobacillus sanfranciscensis TMW 1 2137: subsystems with one or two reactions
Reactions are grouped by the subsystem they have in other AGORA2 strains.

1. L-arabinitol:NADP oxidoreductase, EC 1.1.1.21
   L-arabinitol + NADP+ <=> L-arabinose + H+ + NADPH  (cytoplasm)
   Genes: BGL37_RS02500
Subsystem: Pentose and glucuronate interconversions

1. Acetyl Coenzyme A C-Acetyltransferase, EC 2.3.1.9
   2 Acetyl-CoA <=> Acetoacetyl-CoA + CoA  (cytoplasm)
   Genes: BGL37_RS06260 or BGL37_RS06260
Subsystem: Tryptophan metabolism

1. Acetylornithine deacetylase, reversible, EC 3.5.1.14, 3.5.1.16
   N(2)-acetyl-L-ornithine + H2O <=> Acetate + Ornithine  (cytoplasm)
   Genes: BGL37_RS03880 or BGL37_RS05480
2. L-Glutamate 5-Semialdehyde Dehydratase (Spontaneous)
   L-Glutamate 5-semialdehyde => 1-Pyrroline-5-carboxylate + H2O + H+  (cytoplasm)
Subsystem: Urea cycle

1. Alanyl Aminopeptidase (Cys-Gly), EC 3.4.11.1, 3.4.11.2, 3.4.11.23, 3.4.13.-, 3.4.13.18
   L-cysteinylglycine + H2O => L-cysteine + Glycine  (cytoplasm)
   Genes: BGL37_RS04535
2. Gamma-glutamyltransferase, EC 2.3.2.2
   L-cysteinylglycine + L-glutamate => Reduced glutathione + H2O  (cytoplasm)
Subsystem: Glutathione metabolism

1. R R butanediol dehydrogenase, EC 1.1.1.4
   R R 2 3 Butanediol + NAD+ <=> (R)-Acetoin + H+ + NADH  (cytoplasm)
   Genes: BGL37_RS02420
Subsystem: Butanoate metabolism

1. biotin-carboxyl-carrier-protein:carbon-dioxide ligase (ADP-forming)
   Holocarboxylase (biotin covalent bound to Lys residue of apoC) + ATP + Bicarbonate => ADP + Carboxybiotin-carboxyl-carrier protein + H+ + phosphate  (cytoplasm)
   Genes: BGL37_RS02580 and unknown gene and BGL37_RS02600 and BGL37_RS02570
Subsystem: Biotin metabolism

1. 4-carboxymuconolactone decarboxylase, EC 4.1.1.44
   2-Carboxy-2,5-dihydro-5-oxofuran-2-acetate + H+ => 5-Oxo-4,5-dihydrofuran-2-acetate + CO2  (cytoplasm)
   Genes: BGL37_RS06080
Subsystem: Benzoate degradation

1. Erythrose 4-phosphate dehydrogenase, EC 1.2.1.72
   D-Erythrose 4-phosphate + H2O + NAD+ <=> 4-Phospho-D-erythronate + 2 H+ + NADH  (cytoplasm)
   Genes: BGL37_RS05615
2. Pyridoxine biosynthesis glutamine amidotransferase, EC 2.4.2.-
   Glyceraldehyde 3-phosphate + L-glutamine + D-ribulose 5-phosphate(2-) => L-glutamate + 3 H2O + H+ + phosphate + Pyridoxal 5-phosphate  (cytoplasm)
Subsystem: Vitamin B6 metabolism

1. glutamate racemase, EC 5.1.1.3
   D-Glutamate <=> L-glutamate  (cytoplasm)
   Genes: BGL37_RS00520
2. Glutamine Synthetase, EC 6.3.1.2
   ATP + L-glutamate + Ammonium => ADP + L-glutamine + H+ + phosphate  (cytoplasm)
   Genes: BGL37_RS02065
Subsystem: Glutamate metabolism

1. Glutamyl-tRNA synthetase, EC 6.1.1.17
   ATP + L-glutamate + tRNA (Glu) => AMP + L-Glutamyl-tRNA(Glu) + Diphosphate  (cytoplasm)
   Genes: BGL37_RS01980
Subsystem: tRNA Charging

1. Inorganic Diphosphatase, EC 3.6.1.1
   H2O + Diphosphate => H+ + 2 phosphate  (cytoplasm)
   Genes: BGL37_RS05100
Subsystem: Oxidative phosphorylation

1. Phosphate acetyltransferase, EC 2.3.1.8
   phosphate + Propanoyl-CoA => CoA + Propanoyl phosphate  (cytoplasm)
   Genes: BGL37_RS05575
2. Propionate kinase, EC 2.7.2.1
   ADP + Propanoyl phosphate <=> ATP + Propionate  (cytoplasm)
   Genes: BGL37_RS00455
Subsystem: Propanoate metabolism

1. sucrose hydrolyzing enzyme, EC 3.2.1.26
   H2O + Sucrose => D-Fructose + D-glucose  (cytoplasm)
   Genes: BGL37_RS02330
Subsystem: Plant polysaccharide degradation

1. hydrogen peroxide reductase (thioredoxin), EC 1.11.1.7
   Hydrogen peroxide + Reduced thioredoxin => 2 H2O + Oxidized thioredoxin  (cytoplasm)
   Genes: BGL37_RS00530 or BGL37_RS02670
Subsystem: ROS detoxification

1. Peptide-methionine thioredoxin-disulfide S-oxidoreductase
   H2O + Peptide-L-methionine + Oxidized thioredoxin <=> Peptide-L-methionine (R)-S-oxide + Reduced thioredoxin  (cytoplasm)
   Genes: BGL37_RS05095
Subsystem: Others

1. Thioredoxin reductase (EC 1.8.1.9)
   H+ + NADPH + Oxidized thioredoxin <=> NADP+ + Reduced thioredoxin  (cytoplasm)
   Genes: BGL37_RS05660 or BGL37_RS02710
Subsystem: Sulfur metabolism

1. Tyrosine Transaminase, EC 2.6.1.1, 2.6.1.5, 2.6.1.57, 2.6.1.9
   2-Oxoglutarate + L-tyrosine <=> 3-(4-hydroxyphenyl)pyruvate + L-glutamate  (cytoplasm)
   Genes: BGL37_RS06115 or BGL37_RS00270
Subsystem: Tyrosine metabolism

1. ATP:(R)-Glycerate 3-Phosphotransferase Ec:2.7.1.31
   ATP + D-glycerate => 3-Phospho-D-glycerate + ADP + H+  (cytoplasm)
   Genes: BGL37_RS02290
Subsystem: Unassigned